MapMan bin: Cellular respiration > oxidative phosphorylation > cytochrome c oxidase complex > accessory assembly components > component COX19
Species: Triticum dicoccoides
Database: MapMan bin assignment (PLAZA 5.0)
Identifier: 2.4.5.2.7
Parent bin: Cellular respiration > oxidative phosphorylation > cytochrome c oxidase complex > accessory assembly components

Genes assigned to this bin (4):
LOC119291415, LOC119297244, LOC119305453, LOC119311654
